A KEGG organism pathway
Organism: Calothrix sp. NIES-2098 (Prokaryotes > Bacteria > Cyanobacteriota > Calothrix)
Genes are placed on KEGG's reference pathway by orthology. The organism may not use every step.

## Interactions and regulation (reference wiring, genes placed by orthology)
* NIES2098_39340 [cheR] group (NIES2098_39340 [cheR], NIES2098_42790 [cheR], NIES2098_53580 [cheR], NIES2098_14090 [cheBR]) activates and inhibits NIES2098_42810 [mcp] by methylation.
* NIES2098_42810 [mcp] activates NIES2098_49000 [cheW].
* NIES2098_39350 [cheB] group (NIES2098_39350 [cheB], NIES2098_42800 [cheB], NIES2098_53570 [cheB], NIES2098_57370 [cheB], NIES2098_14090 [cheBR]) activates and inhibits NIES2098_42810 [mcp] by demethylation.
* D-Ribose activates NIES2098_62830 [rbsB]/NIES2098_62840 [rbsB].

## Genes
* NIES2098_42810: methyl-accepting chemotaxis protein signaling domain [K03406]
* NIES2098_62830: periplasmic binding protein/LacI transcriptional regulator [K10439]
* NIES2098_62840: periplasmic binding protein/LacI transcriptional regulator [K10439]
* NIES2098_49000: putative CheW protein [K03408]
* NIES2098_42850: CheC, inhibitor of MCP methylation [K03410]
* NIES2098_39350: CheB methylesterase [K03412; EC 3.1.1.61, 3.5.1.44]
* NIES2098_42800: protein-glutamate methylesterase CheB [K03412; EC 3.1.1.61, 3.5.1.44]
* NIES2098_53570: CheB methylesterase [K03412; EC 3.1.1.61, 3.5.1.44]
* NIES2098_57370: CheB methylesterase [K03412; EC 3.1.1.61, 3.5.1.44]
* NIES2098_14090: signal transduction histidine hinase [K13924; EC 2.1.1.80, 3.1.1.61]
* NIES2098_39340: hypothetical protein [K00575; EC 2.1.1.80]
* NIES2098_42790: CheR methyltransferase, SAM binding domain protein [K00575; EC 2.1.1.80]
* NIES2098_53580: MCP methyltransferase, CheR-type [K00575; EC 2.1.1.80]

Name of this pathway: Bacterial chemotaxis - Calothrix sp. NIES-2098
KEGG pathway caln02030
Class: Cellular Processes > Cell motility
